Organism: Rattus norvegicus (translated from human by orthology)
Evidence: text mining, prediction, high-throughput screens or automatic expansion of pathway diagrams; not curated as such by hand

Text-mined or predicted regulation:
- A0A8I6GCP2 acts on [this gene product] [Sparser; PMID 25500533, 29793495]
- Tlr2 acts on [this gene product] [REACH; PMID 25703537, 32508566]
- A0A8I6ADL6 acts on [this gene product] [Sparser; PMID 28443359]
- A0A8I6AM21 acts on [this gene product] [Sparser; PMID 22723946]
- A6I2Q1 acts on [this gene product] [Sparser; PMID 22723946]
- A6J802 acts on [this gene product] [REACH; PMID 32508566]
- Chek1 (Serine/threonine-protein kinase Chk1) acts on [this gene product] [REACH; PMID 22952710]
- Clec7a acts on [this gene product] [REACH; PMID 22723946]
- Csk (Tyrosine-protein kinase CSK) acts on [this gene product] [Sparser; PMID 22723946]
- Map3k7 (Mitogen-activated protein kinase kinase kinase 7) acts on [this gene product] [RLIMS-P; PMID 22723946]
- Mycbp2 acts on [this gene product] [REACH; PMID 22723946]
- Myd88 (Myeloid differentiation primary response protein MyD88) acts on [this gene product] [REACH; PMID 22723946]
- Transcription factors without a cited paper, each regulates transcription of [this gene product]: A0A8I5ZMQ8 [ENCODE-distal, PAZAR, DoRothEA confidence D]; A0A8I6AKC1, A6K0R2, Mef2c, Pax8, Terf2 [ReMap, DoRothEA confidence D]; Bach2 [JASPAR, ReMap, DoRothEA confidence C]; Cebpb, Ep300, Rad21 [ENCODE-distal]; E2f4, Foxa1, Gata3, Tal1, Tfap2c, Tp53 [PAZAR, DoRothEA confidence D]
- Phosphorylation at Ser909 by A6IH00 [REACH, Sparser; PMID 22723946, 32210756]; A6IC17 [REACH, Sparser; PMID 22723946, 32210756]; Chuk [REACH, Sparser; PMID 22723946]; A6IW61 [REACH, Sparser; PMID 22723946]; Tlr2 [REACH; PMID 25703537]; A0A8I6GCP2 [Sparser; PMID 25500533]; A0A8I6ADL6 [Sparser; PMID 28443359]

Target: Lrrk2
Identifier: F1LNJ1